Organism: Trochodendron aralioides
Source: MapMan bin assignment (PLAZA 5.0)

Component (1):
TAR622G0643

Component MSH3 (1):
TAR636G1260

Component MSH6 (1):
TAR365G1172

Component MSH7 (1):
TAR624G1442

MapMan bin: DNA damage response > mismatch repair (MMR) > MSH2-x mismatch repair heterodimer components
Identifier: 14.7.1
Parent bin: DNA damage response > mismatch repair (MMR)
Child terms with annotated genes: DNA damage response > mismatch repair (MMR) > MSH2-x mismatch repair heterodimer components > component MSH2 (1); DNA damage response > mismatch repair (MMR) > MSH2-x mismatch repair heterodimer components > component MSH3 (1); DNA damage response > mismatch repair (MMR) > MSH2-x mismatch repair heterodimer components > component MSH6 (1); DNA damage response > mismatch repair (MMR) > MSH2-x mismatch repair heterodimer components > component MSH7 (1)
